Organism: Spirodela polyrhiza
Source: MapMan bin assignment (MapMan store resource 545)

Genes assigned to this bin (3):
- spipo6g0074600
- spipo23g0025900
- spipo3g0042600

MapMan bin: Protein modification > phosphorylation > protein kinase (ULK)
Identifier: 18.4.17
Parent bin: Protein modification > phosphorylation
